# Secondary metabolism > betaines > glycinebetaine biosynthesis

Organism: Cucumis sativus L.
Source: MapMan bin assignment (PLAZA 5.0)

Secondary metabolism > betaines > glycinebetaine biosynthesis > choline monooxygenase (1):
- CsaV3_1G043980

Secondary metabolism > betaines > glycinebetaine biosynthesis > betaine-aldehyde dehydrogenase (1):
CsaV3_1G001830

Identifier: 9.3.1
Parent bin: Secondary metabolism > betaines
Child terms with annotated genes: Secondary metabolism > betaines > glycinebetaine biosynthesis > choline monooxygenase (1); Secondary metabolism > betaines > glycinebetaine biosynthesis > betaine-aldehyde dehydrogenase (1)
